# Protein biosynthesis > translation initiation > mRNA loading

Organism: Cucumis sativus L.
Source: MapMan bin assignment (PLAZA 5.0)

Protein biosynthesis > translation initiation > mRNA loading > mRNA unwinding factor (eIF4A) (2):
- CsaV3_7G034670
- CsaV3_3G043700

Protein biosynthesis > translation initiation > mRNA loading > mRNA unwinding factor (eIF4B) (2):
CsaV3_2G024990, CsaV3_7G000840

Protein biosynthesis > translation initiation > mRNA loading > eIF4F mRNA unwinding complex (3):
CsaV3_1G032830, CsaV3_2G010940, CsaV3_3G010520

Protein biosynthesis > translation initiation > mRNA loading > eIF-iso4F unwinding complex (3):
CsaV3_1G029120, CsaV3_2G012490, CsaV3_4G036460

Protein biosynthesis > translation initiation > mRNA loading > mRNA poly-A-tail binding factor (PABP) (4):
- CsaV3_3G018370
- CsaV3_3G036430
- CsaV3_7G008460
- CsaV3_6G004880

Protein biosynthesis > translation initiation > mRNA loading > RNA-cap-binding factor (4EHP) (1):
CsaV3_3G043200

Identifier: 17.4.2
Parent bin: Protein biosynthesis > translation initiation
Child terms with annotated genes: Protein biosynthesis > translation initiation > mRNA loading > mRNA unwinding factor (eIF4A) (2); Protein biosynthesis > translation initiation > mRNA loading > mRNA unwinding factor (eIF4B) (2); Protein biosynthesis > translation initiation > mRNA loading > eIF4F mRNA unwinding complex (3); Protein biosynthesis > translation initiation > mRNA loading > eIF-iso4F unwinding complex (3); Protein biosynthesis > translation initiation > mRNA loading > mRNA poly-A-tail binding factor (PABP) (4); Protein biosynthesis > translation initiation > mRNA loading > RNA-cap-binding factor (4EHP) (1)
